Biosynthesis of various plant secondary metabolites - Campylobacter sp. RM16704
KEGG pathway camr00999
Organism: Campylobacter sp. RM16704 (Prokaryotes > Bacteria > Campylobacterota > Campylobacter)
The steps and any description are KEGG's general ones. This genome's genes are matched to them by orthology.
Class: Metabolism > Biosynthesis of other secondary metabolites

Reactions:
* L-Methionine => S-Adenosyl-L-methionine. Orthophosphate + Diphosphate + S-Adenosyl-L-methionine <=> ATP + L-Methionine + H2O (R00177, EC 2.5.1.6). Catalysed by S-adenosylmethionine synthetase: metK (CAQ16704_1038).
* 3-Dehydroshikimate => 3,5-Dehydroshikimate. 3-Dehydroshikimate + NADP+ <=> 3,5-Dehydroshikimate + NADPH + H+ (R12885, EC 1.1.1.25). Catalysed by shikimate dehydrogenase: aroE (CAQ16704_0512).
